PIK3C3: predicted functional interactions
Reactome functional interaction network. Organism: Homo sapiens.

- PIK3C3 has a predicted functional interaction (classifier score) with ATG16L1 (0.91), ATG3 (0.91), BECN2 (0.92), HSPA5 (0.91), MTOR (0.92), NRBF2 (0.93), RAB5A (0.92), VPS33A (0.94).